UMP biosynthesis via de novo pathway in Stutzerimonas kirkiae

Class: Pyrimidine metabolism. Proteins placed by automatic annotation (unreviewed entries).

Sub-pathway: (S)-dihydroorotate from bicarbonate
Step 1 of 3: carbamoyl-phosphate synthase (glutamine-hydrolyzing) (EC 6.3.5.5); glutaminase (EC 3.5.1.2). Genes: carA (DNJ96_07200, A0A4Q9RAV5)
  hydrogencarbonate + L-glutamine + 2 ATP + H2O = carbamoyl phosphate + L-glutamate + 2 ADP + phosphate + 2 H(+) [RHEA:18633]
  L-glutamine + H2O = L-glutamate + NH4(+) [RHEA:15889]
Step 1 of 3: carbamoyl-phosphate synthase (glutamine-hydrolyzing) (EC 6.3.5.5); carbamoyl-phosphate synthase (ammonia) (EC 6.3.4.16). Genes: carB (DNJ96_07205, A0A4Q9RC88)
  hydrogencarbonate + L-glutamine + 2 ATP + H2O = carbamoyl phosphate + L-glutamate + 2 ADP + phosphate + 2 H(+) [RHEA:18633]
  hydrogencarbonate + NH4(+) + 2 ATP = carbamoyl phosphate + 2 ADP + phosphate + 2 H(+) [RHEA:18029]
Step 2 of 3: aspartate carbamoyltransferase (EC 2.1.3.2). Genes: pyrB (DNJ96_06720, A0A4Q9RDA1)
  carbamoyl phosphate + L-aspartate = N-carbamoyl-L-aspartate + phosphate + H(+) [RHEA:20013]
Step 3 of 3: dihydroorotase (EC 3.5.2.3). Genes: pyrC (DNJ96_13260, A0A4V2KCI7)
  (S)-dihydroorotate + H2O = N-carbamoyl-L-aspartate + H(+) [RHEA:24296]

Sub-pathway: orotate from (S)-dihydroorotate (quinone route)
Step 1 of 1: dihydroorotate dehydrogenase (quinone) (EC 1.3.5.2). Genes: pyrD (DNJ96_11420, A0A4Q9R8J9)
  (S)-dihydroorotate + a quinone = orotate + a quinol [RHEA:30187]

Sub-pathway: UMP from orotate
Step 1 of 2: orotate phosphoribosyltransferase (EC 2.4.2.10). Genes: pyrE (DNJ96_12780, A0A4Q9R5P0)
  orotidine 5'-phosphate + diphosphate = orotate + 5-phospho-alpha-D-ribose 1-diphosphate [RHEA:10380]
Step 2 of 2: orotidine-5'-phosphate decarboxylase (EC 4.1.1.23). Genes: pyrF (DNJ96_06915, A0A4Q9RB97)
  orotidine 5'-phosphate + H(+) = UMP + CO2 [RHEA:11596]
